L-methionine biosynthesis via de novo pathway in Pseudohongiella spirulinae

Class: Amino-acid biosynthesis. Proteins placed by automatic annotation (unreviewed entries).

Sub-pathway: L-homoserine from L-aspartate
Step 1 of 3: aspartate kinase (EC 2.7.2.4). Genes: PS2015_1254 (A0A0S2KCE0)
  L-aspartate + ATP = 4-phospho-L-aspartate + ADP [RHEA:23776]
Step 2 of 3: aspartate-semialdehyde dehydrogenase (EC 1.2.1.11). Genes: asd (PS2015_1854, A0A0S2KDW4)
  L-aspartate 4-semialdehyde + phosphate + NADP(+) = 4-phospho-L-aspartate + NADPH + H(+) [RHEA:24284]
Step 3 of 3: homoserine dehydrogenase (EC 1.1.1.3). Genes: PS2015_1248 (A0A0S2KCS9)
  L-homoserine + NAD(+) = L-aspartate 4-semialdehyde + NADH + H(+) [RHEA:15757]

Sub-pathway: L-methionine from L-homocysteine (MetH route)
Step 1 of 1: methionine synthase (EC 2.1.1.13). Genes: PS2015_1461 (A0A0S2KCS1)
  (6S)-5-methyl-5,6,7,8-tetrahydrofolate + L-homocysteine = (6S)-5,6,7,8-tetrahydrofolate + L-methionine [RHEA:11172]

Sub-pathway: O-succinyl-L-homoserine from L-homoserine
Step 1 of 1: homoserine O-succinyltransferase (EC 2.3.1.46). Genes: metXS (PS2015_156, A0A0S2K9V8)
  L-homoserine + succinyl-CoA = O-succinyl-L-homoserine + CoA [RHEA:22008]
